3,8-divinyl-chlorophyllide a biosynthesis II (anaerobic) in Undaria pinnatifida
Subsystem of phaeogem Undaria pinnatifida, a genome-scale metabolic model of Undaria pinnatifida. It holds 5 reactions and 85 genes.

reaction | equation | compartment | EC | gene rule | PMID
RXN-17485 | 2 H2O + 3,8-divinyl protochlorophyllide a + 2 a reduced ferredoxin [iron-sulfur] cluster + 2 ATP -> chlorophyllide a2 + 2 an oxidized ferredoxin [iron-sulfur] cluster + 2 ADP + 2 phosphate | cytosol | - | (predicted_L_elsbetiae_contig10_33_1_vs_UNPIN3877) or (predicted_H_fluviatilis_contig54064_29727_1_vs_UNPIN3877) or (predicted_Ecto_sp5_F_contig26082_6835_1_vs_UNPIN3877) or (predicted_F_distichus_contig313_10105_1_vs_UNPIN3877) or (predicted_P_fluviatile_contig89_14948_1_vs_UNPIN3877) or (predicted_S_polyschides_M_contig23381_7942_1_vs_UNPIN3877) or (predicted_C_linearis_contig176_4136_1_vs_UNPIN3877) or (predicted_L_elsbetiae_contig10_15_1_vs_UNPIN3877) or (predicted_Ecto_sp6_S_contig177_5080_1_vs_UNPIN3877) or (predicted_Ecto_sp1_M_contig10921_683_1_vs_UNPIN3877) or (predicted_Ecto_sp1_M_contig7054_15312_1_vs_UNPIN3877) or (predicted_F_serratus_M_contig5185_15185_1_vs_UNPIN3877) or (predicted_E_siliculosus_1a_M_contig12_2017_1_vs_UNPIN3877) or (predicted_C_linearis_contig159_3538_1_vs_UNPIN3877) or (predicted_F_mitchelliae_contig403_10289_1_vs_UNPIN3877) or (predicted_S_polyschides_M_contig180_5639_1_vs_UNPIN3877) or (predicted_S_polyschides_M_contig156_4381_1_vs_UNPIN3877) or (predicted_C_linearis_contig152_3447_1_vs_UNPIN3877) or (predicted_H_paniculata_contig45493_11418_1_vs_UNPIN3877) or (predicted_S_dermatodea_contig89258_17017_1_vs_UNPIN3877) or (predicted_H_paniculata_contig66283_14503_1_vs_UNPIN3877) or (predicted_S_polyschides_M_contig180_5625_1_vs_UNPIN3877) or (predicted_P_fluviatile_contig89_14949_1_vs_UNPIN3877) or (predicted_S_firma_M_contig19883_6203_1_vs_UNPIN3877) or (predicted_F_distichus_contig299_9793_1_vs_UNPIN3877) or (predicted_P_fluviatile_contig89_14947_1_vs_UNPIN3877) or (predicted_Ecto_sp2_M_contig834_15335_1_vs_UNPIN3877) or (predicted_H_fluviatilis_contig61691_32331_1_vs_UNPIN3877) or (predicted_D_dudresnayi_contig7139_24784_1_vs_UNPIN3877) or (predicted_D_dichotoma_M_contig2075_6733_1_vs_UNPIN3877) or (predicted_S_polyschides_M_contig34170_11093_1_vs_UNPIN3877) or (predicted_M_pyrifera_M_contig112899_2679_1_vs_UNPIN3877) or (predicted_S_firma_M_contig9546_20540_1_vs_UNPIN3877) or (predicted_S_polyschides_M_contig156_4360_1_vs_UNPIN3877) or (predicted_Ecto_sp2_M_contig4010_9946_1_vs_UNPIN3877) or (predicted_A_nodosum_M_contig229_31_1_vs_UNPIN3877) or (predicted_D_herbacea_M_contig1022_487_1_vs_UNPIN3877) or (predicted_Ecto_sp5_F_contig20362_5124_1_vs_UNPIN3877) or (predicted_H_elongata_contig189817_5229_1_vs_UNPIN3877) or (predicted_H_paniculata_contig63163_14104_1_vs_UNPIN3877) or (predicted_S_polyschides_M_contig156_4359_1_vs_UNPIN3877) or (predicted_Ecto_sp1_M_contig15796_3198_1_vs_UNPIN3877) or (predicted_F_distichus_contig313_10104_1_vs_UNPIN3877) or (predicted_Ecto_sp6_S_contig202_6368_1_vs_UNPIN3877) or (predicted_D_dudresnayi_contig16104_5476_1_vs_UNPIN3877) or (predicted_H_fluviatilis_contig111702_2164_1_vs_UNPIN3877) or (predicted_E_siliculosus_1a_M_contig101_678_1_vs_UNPIN3877) or (predicted_D_dudresnayi_contig2450_10962_1_vs_UNPIN3877) or (predicted_D_dichotoma_M_contig2075_6720_1_vs_UNPIN3877) or (predicted_S_dermatodea_contig96113_17627_1_vs_UNPIN3877) or (predicted_H_fluviatilis_contig54064_29726_1_vs_UNPIN3877) or (predicted_E_fasciculatus_M_contig203_6765_1_vs_UNPIN3877) or (predicted_A_nodosum_M_contig2489_13_1_vs_UNPIN3877) or (predicted_L_elsbetiae_contig10_32_1_vs_UNPIN3877) or (predicted_H_elongata_contig111007_904_1_vs_UNPIN3877) or (predicted_D_dudresnayi_contig16104_5477_1_vs_UNPIN3877) or (predicted_P_fluviatile_contig89_14998_1_vs_UNPIN3877) or (predicted_S_firma_M_contig16391_4579_1_vs_UNPIN3877) or (predicted_P_fluviatile_contig89_14987_1_vs_UNPIN3877) or (predicted_Ecto_sp8_S_contig66932_25624_1_vs_UNPIN3877) or (predicted_D_dudresnayi_contig7139_24783_1_vs_UNPIN3877) or (predicted_S_polyschides_M_contig4714_13590_1_vs_UNPIN3877) or (predicted_A_nodosum_M_contig2489_40_1_vs_UNPIN3877) or (predicted_Ecto_sp5_F_contig20382_5129_1_vs_UNPIN3877) or (predicted_E_fasciculatus_M_contig203_6735_1_vs_UNPIN3877) or (predicted_E_crouaniorum_2c_M_contig203_6045_1_vs_UNPIN3877) or (predicted_Ecto_sp1_M_contig12611_1685_1_vs_UNPIN3877) or (predicted_Ecto_sp2_M_contig834_15334_1_vs_UNPIN3877) or (predicted_S_polyschides_M_contig180_5638_1_vs_UNPIN3877) or (predicted_H_elongata_contig31_9166_1_vs_UNPIN3877) or (predicted_S_firma_M_contig16981_4883_1_vs_UNPIN3877) or (predicted_E_crouaniorum_2c_M_contig209_6050_1_vs_UNPIN3877) or (predicted_P_fluviatile_contig89_14997_1_vs_UNPIN3877) or (predicted_S_ischiensis_contig110_2400_1_vs_UNPIN3877) | -
Mg-protoporphyrin IX magnesium-lyase | ATP + protoporphyrin IX + Mg2+ + H2O -> 3 H+ + Mg-protoporphyrin + phosphate + ADP | cytosol | - | (UNPIN0054CG0100) or (UNPIN0031CG0130) or (UNPIN0484CG0140) or (UNPIN0186CG0070) | -
S-adenosyl-L-methionine:magnesium-protoporphyrin-IX | S-adenosyl-L-methionine + Mg-protoporphyrin -> S-adenosyl-L-homocysteine + magnesium-protoporphyrin IX 13-monomethyl ester | cytosol | - | UNPIN1236CG0010 | -
Uroporphyrinogen-III carboxy-lyase | uroporphyrinogen-III + 4 H+ -> coproporphyrinogen III + 4 CO2 | cytosol | - | (UNPIN0113CG0300) or (UNPIN0113CG0340) or (UNPIN0752CG0040) or (UNPIN0613CG0050) | -
coproporphyrinogen-III:S-adenosyl-L-methionine | 2 S-adenosyl-L-methionine + coproporphyrinogen III -> protoporphyrinogen IX + 2 CO2 + 2 L-methionine + 2 5'-deoxyadenosine | cytosol | - | UNPIN0935CG0010 and UNPIN2189CG0010 | -

Genes: UNPIN0935CG0010, UNPIN2189CG0010, predicted_L_elsbetiae_contig10_33_1_vs_UNPIN3877, predicted_H_fluviatilis_contig54064_29727_1_vs_UNPIN3877, predicted_Ecto_sp5_F_contig26082_6835_1_vs_UNPIN3877, predicted_F_distichus_contig313_10105_1_vs_UNPIN3877, predicted_P_fluviatile_contig89_14948_1_vs_UNPIN3877, predicted_S_polyschides_M_contig23381_7942_1_vs_UNPIN3877, predicted_C_linearis_contig176_4136_1_vs_UNPIN3877, predicted_L_elsbetiae_contig10_15_1_vs_UNPIN3877, predicted_Ecto_sp6_S_contig177_5080_1_vs_UNPIN3877, predicted_Ecto_sp1_M_contig10921_683_1_vs_UNPIN3877, predicted_Ecto_sp1_M_contig7054_15312_1_vs_UNPIN3877, predicted_F_serratus_M_contig5185_15185_1_vs_UNPIN3877, predicted_E_siliculosus_1a_M_contig12_2017_1_vs_UNPIN3877, predicted_C_linearis_contig159_3538_1_vs_UNPIN3877, predicted_F_mitchelliae_contig403_10289_1_vs_UNPIN3877, predicted_S_polyschides_M_contig180_5639_1_vs_UNPIN3877, predicted_S_polyschides_M_contig156_4381_1_vs_UNPIN3877, predicted_C_linearis_contig152_3447_1_vs_UNPIN3877, predicted_H_paniculata_contig45493_11418_1_vs_UNPIN3877, predicted_S_dermatodea_contig89258_17017_1_vs_UNPIN3877, predicted_H_paniculata_contig66283_14503_1_vs_UNPIN3877, predicted_S_polyschides_M_contig180_5625_1_vs_UNPIN3877, predicted_P_fluviatile_contig89_14949_1_vs_UNPIN3877, predicted_S_firma_M_contig19883_6203_1_vs_UNPIN3877, predicted_F_distichus_contig299_9793_1_vs_UNPIN3877, predicted_P_fluviatile_contig89_14947_1_vs_UNPIN3877, predicted_Ecto_sp2_M_contig834_15335_1_vs_UNPIN3877, predicted_H_fluviatilis_contig61691_32331_1_vs_UNPIN3877, predicted_D_dudresnayi_contig7139_24784_1_vs_UNPIN3877, predicted_D_dichotoma_M_contig2075_6733_1_vs_UNPIN3877, predicted_S_polyschides_M_contig34170_11093_1_vs_UNPIN3877, predicted_M_pyrifera_M_contig112899_2679_1_vs_UNPIN3877, predicted_S_firma_M_contig9546_20540_1_vs_UNPIN3877, predicted_S_polyschides_M_contig156_4360_1_vs_UNPIN3877, predicted_Ecto_sp2_M_contig4010_9946_1_vs_UNPIN3877, predicted_A_nodosum_M_contig229_31_1_vs_UNPIN3877, predicted_D_herbacea_M_contig1022_487_1_vs_UNPIN3877, predicted_Ecto_sp5_F_contig20362_5124_1_vs_UNPIN3877, predicted_H_elongata_contig189817_5229_1_vs_UNPIN3877, predicted_H_paniculata_contig63163_14104_1_vs_UNPIN3877, predicted_S_polyschides_M_contig156_4359_1_vs_UNPIN3877, predicted_Ecto_sp1_M_contig15796_3198_1_vs_UNPIN3877, predicted_F_distichus_contig313_10104_1_vs_UNPIN3877, predicted_Ecto_sp6_S_contig202_6368_1_vs_UNPIN3877, predicted_D_dudresnayi_contig16104_5476_1_vs_UNPIN3877, predicted_H_fluviatilis_contig111702_2164_1_vs_UNPIN3877, predicted_E_siliculosus_1a_M_contig101_678_1_vs_UNPIN3877, predicted_D_dudresnayi_contig2450_10962_1_vs_UNPIN3877, predicted_D_dichotoma_M_contig2075_6720_1_vs_UNPIN3877, predicted_S_dermatodea_contig96113_17627_1_vs_UNPIN3877, predicted_H_fluviatilis_contig54064_29726_1_vs_UNPIN3877, predicted_E_fasciculatus_M_contig203_6765_1_vs_UNPIN3877, predicted_A_nodosum_M_contig2489_13_1_vs_UNPIN3877, predicted_L_elsbetiae_contig10_32_1_vs_UNPIN3877, predicted_H_elongata_contig111007_904_1_vs_UNPIN3877, predicted_D_dudresnayi_contig16104_5477_1_vs_UNPIN3877, predicted_P_fluviatile_contig89_14998_1_vs_UNPIN3877, predicted_S_firma_M_contig16391_4579_1_vs_UNPIN3877, predicted_P_fluviatile_contig89_14987_1_vs_UNPIN3877, predicted_Ecto_sp8_S_contig66932_25624_1_vs_UNPIN3877, predicted_D_dudresnayi_contig7139_24783_1_vs_UNPIN3877, predicted_S_polyschides_M_contig4714_13590_1_vs_UNPIN3877, predicted_A_nodosum_M_contig2489_40_1_vs_UNPIN3877, predicted_Ecto_sp5_F_contig20382_5129_1_vs_UNPIN3877, predicted_E_fasciculatus_M_contig203_6735_1_vs_UNPIN3877, predicted_E_crouaniorum_2c_M_contig203_6045_1_vs_UNPIN3877, predicted_Ecto_sp1_M_contig12611_1685_1_vs_UNPIN3877, predicted_Ecto_sp2_M_contig834_15334_1_vs_UNPIN3877, predicted_S_polyschides_M_contig180_5638_1_vs_UNPIN3877, predicted_H_elongata_contig31_9166_1_vs_UNPIN3877, predicted_S_firma_M_contig16981_4883_1_vs_UNPIN3877, predicted_E_crouaniorum_2c_M_contig209_6050_1_vs_UNPIN3877, predicted_P_fluviatile_contig89_14997_1_vs_UNPIN3877, predicted_S_ischiensis_contig110_2400_1_vs_UNPIN3877, UNPIN1236CG0010, UNPIN0054CG0100, UNPIN0031CG0130, UNPIN0484CG0140, UNPIN0186CG0070, UNPIN0113CG0300, UNPIN0113CG0340, UNPIN0752CG0040, UNPIN0613CG0050